AGFG1: predicted functional interactions
Reactome functional interaction network. Organism: Homo sapiens.

AGFG1 has a predicted functional interaction (classifier score) with AGFG2 (0.92), ZPR1 (0.91).